Protein lipoylation via exogenous pathway in Weissella minor

Class: Protein modification. Proteins placed by automatic annotation (unreviewed entries).

Sub-pathway: protein N(6)-(lipoyl)lysine from lipoate
Step 1 of 2: lipoate--protein ligase (EC 6.3.1.20). Genes: IV67_GL000441 (A0A0R2JHY8), IV67_GL001328 (A0A0R2JKP0)
  L-lysyl-[lipoyl-carrier protein] + (R)-lipoate + ATP = N(6)-[(R)-lipoyl]-L-lysyl-[lipoyl-carrier protein] + AMP + diphosphate + H(+) [RHEA:49288]
